(S)-3-hydroxy-3-methylglutaryl-CoA degradation in Fusarium euwallaceae

Class: Metabolic intermediate metabolism. Proteins placed by automatic annotation (unreviewed entries).

Sub-pathway: acetoacetate from (S)-3-hydroxy-3-methylglutaryl-CoA
Step 1 of 1: hydroxymethylglutaryl-CoA lyase (EC 4.1.3.4). Genes: BHE90_005468 (A0A430LWB1), BHE90_000631 (A0A430MA60)
  (3S)-3-hydroxy-3-methylglutaryl-CoA = acetoacetate + acetyl-CoA [RHEA:24404]
